Clusters of the STRING functional association network
Organism: Neobacillus drentensis
Each line gives the genes, then the name.

GCA_001636415_01488, GCA_001636415_01729, GCA_001636415_01768, GCA_001636415_03010, GCA_001636415_04248, GCA_001636415_04412 -> Mixed, incl. Predicted Zn-dependent protease (DUF2268), and Virion
GCA_001636415_00406, GCA_001636415_01590, GCA_001636415_04019, GCA_001636415_04245, GCA_001636415_04387, GCA_001636415_04404, GCA_001636415_04405, GCA_001636415_04546, GCA_001636415_04584, GCA_001636415_04767, GCA_001636415_04775 -> Mostly uncharacterized, incl. ATPase binding, and SPOR domain
GCA_001636415_04245, GCA_001636415_04387, GCA_001636415_04404, GCA_001636415_04405, GCA_001636415_04767 -> Mixed, incl. ATPase binding, and SPOR domain
GCA_001636415_01590, GCA_001636415_04019, GCA_001636415_04546, GCA_001636415_04584, GCA_001636415_04775 -> Mixed, incl. Sporulation lipoprotein YhcN/YlaJ (Spore_YhcN_YlaJ)
GCA_001636415_00560, GCA_001636415_02203, GCA_001636415_03714, GCA_001636415_03991, GCA_001636415_03999, GCA_001636415_04237, GCA_001636415_04238 -> Mixed, incl. Negative regulation of DNA replication, and Chromosome partition
GCA_001636415_01690, GCA_001636415_01691, GCA_001636415_01692, GCA_001636415_01693, GCA_001636415_01694, GCA_001636415_01718, GCA_001636415_01762, GCA_001636415_01943, GCA_001636415_04059, GCA_001636415_04361, GCA_001636415_04756, GCA_001636415_05105 -> Mixed, incl. Germination, and Protein of unknown function (DUF1360)
GCA_001636415_01690, GCA_001636415_01691, GCA_001636415_01692, GCA_001636415_01693, GCA_001636415_01694 -> Germination, and Spore germination protein gerPA/gerPF
GCA_001636415_01058, GCA_001636415_01059, GCA_001636415_01060, GCA_001636415_01542, GCA_001636415_04303 -> Mixed, incl. Kinase regulator activity, and Predicted Zn-dependent protease (DUF2268)
GCA_001636415_01663, GCA_001636415_01720, GCA_001636415_01904, GCA_001636415_02199, GCA_001636415_02200, GCA_001636415_02201, GCA_001636415_03809, GCA_001636415_04092, GCA_001636415_04171, GCA_001636415_04172, GCA_001636415_04593, GCA_001636415_04594 -> Mostly uncharacterized, incl. Prolyl oligopeptidase family, and Acetyltransferase (GNAT) domain
GCA_001636415_01720, GCA_001636415_03809, GCA_001636415_04092, GCA_001636415_04171, GCA_001636415_04172 -> Mixed, incl. Acetyltransferase (GNAT) domain, and Peptidyl-glutamine methylation
GCA_001636415_00235, GCA_001636415_00703, GCA_001636415_01486, GCA_001636415_01495, GCA_001636415_01496, GCA_001636415_01497, GCA_001636415_01498, GCA_001636415_01499, GCA_001636415_01929, GCA_001636415_01930, GCA_001636415_01942, GCA_001636415_04501, GCA_001636415_04802, GCA_001636415_04803, GCA_001636415_04804 -> Mixed, incl. ABC-2 family transporter protein, and YuzL-like protein
GCA_001636415_00235, GCA_001636415_00703, GCA_001636415_01486, GCA_001636415_01929, GCA_001636415_01930, GCA_001636415_01942, GCA_001636415_04501, GCA_001636415_04802, GCA_001636415_04803, GCA_001636415_04804 -> Mixed, incl. YuzL-like protein, and Small acid-soluble spore protein H family
GCA_001636415_00235, GCA_001636415_00703, GCA_001636415_01486, GCA_001636415_04803, GCA_001636415_04804 -> Mixed, incl. Small acid-soluble spore protein H family, and Coat F domain
GCA_001636415_01495, GCA_001636415_01496, GCA_001636415_01497, GCA_001636415_01498, GCA_001636415_01499 -> ABC-2 family transporter protein, and Ion channel
GCA_001636415_01275, GCA_001636415_01327, GCA_001636415_01639, GCA_001636415_01640, GCA_001636415_01641, GCA_001636415_01642, GCA_001636415_01643, GCA_001636415_01644, GCA_001636415_01645, GCA_001636415_01646, GCA_001636415_02185, GCA_001636415_02264, GCA_001636415_02265, GCA_001636415_03649, GCA_001636415_03650, GCA_001636415_03930, GCA_001636415_03931, GCA_001636415_03932, GCA_001636415_03933, GCA_001636415_04600, GCA_001636415_04752, GCA_001636415_04980, GCA_001636415_04981 -> Mixed, incl. YheC/D like ATP-grasp, and Prokaryotic glutathione synthetase, ATP-grasp domain
GCA_001636415_01275, GCA_001636415_01327, GCA_001636415_01639, GCA_001636415_01640, GCA_001636415_01641, GCA_001636415_01642, GCA_001636415_01643, GCA_001636415_01644, GCA_001636415_01645, GCA_001636415_01646, GCA_001636415_03649, GCA_001636415_03650, GCA_001636415_04600, GCA_001636415_04752, GCA_001636415_04980, GCA_001636415_04981 -> Mixed, incl. YheC/D like ATP-grasp, and Prokaryotic glutathione synthetase, ATP-grasp domain
GCA_001636415_01275, GCA_001636415_01327, GCA_001636415_01642, GCA_001636415_01643, GCA_001636415_01644, GCA_001636415_01645, GCA_001636415_03649, GCA_001636415_03650, GCA_001636415_04600, GCA_001636415_04752 -> Mixed, incl. YheC/D like ATP-grasp, and Small ribosomal subunit rRNA binding
GCA_001636415_01642, GCA_001636415_01643, GCA_001636415_01644, GCA_001636415_01645, GCA_001636415_04600 -> YheC/D like ATP-grasp, and Prokaryotic glutathione synthetase, ATP-grasp domain
GCA_001636415_02185, GCA_001636415_02264, GCA_001636415_02265, GCA_001636415_03930, GCA_001636415_03931, GCA_001636415_03932, GCA_001636415_03933 -> YheC/D like ATP-grasp, and malonyl-CoA metabolic process
GCA_001636415_00030, GCA_001636415_00608, GCA_001636415_00610, GCA_001636415_00611, GCA_001636415_00612, GCA_001636415_00613, GCA_001636415_01630, GCA_001636415_01637, GCA_001636415_01967, GCA_001636415_01989, GCA_001636415_01996, GCA_001636415_01997, GCA_001636415_01998, GCA_001636415_02376, GCA_001636415_02377, GCA_001636415_02378, GCA_001636415_02581, GCA_001636415_04033, GCA_001636415_04034, GCA_001636415_04035, GCA_001636415_04036, GCA_001636415_04037, GCA_001636415_04038, GCA_001636415_04732, GCA_001636415_04864 -> Mixed, incl. Bacterial protein of unknown function (DUF881), and Virion
GCA_001636415_00030, GCA_001636415_01630, GCA_001636415_01637, GCA_001636415_01967, GCA_001636415_01989, GCA_001636415_01996, GCA_001636415_01997, GCA_001636415_01998, GCA_001636415_02376, GCA_001636415_02377, GCA_001636415_02378, GCA_001636415_02581, GCA_001636415_04033, GCA_001636415_04034, GCA_001636415_04035, GCA_001636415_04036, GCA_001636415_04037, GCA_001636415_04038, GCA_001636415_04732, GCA_001636415_04864 -> Mixed, incl. Bacterial protein of unknown function (DUF881), and Virion
GCA_001636415_00166, GCA_001636415_00892, GCA_001636415_01727, GCA_001636415_01728, GCA_001636415_01759, GCA_001636415_01979, GCA_001636415_02047, GCA_001636415_02048, GCA_001636415_02049, GCA_001636415_02050, GCA_001636415_02051, GCA_001636415_03144, GCA_001636415_03276, GCA_001636415_03515, GCA_001636415_03516, GCA_001636415_04141, GCA_001636415_04142, GCA_001636415_04233, GCA_001636415_04484, GCA_001636415_04485, GCA_001636415_04659, GCA_001636415_04689, GCA_001636415_04696 -> Fatty acid biosynthesis, and Fatty acid synthase activity
GCA_001636415_01630, GCA_001636415_01637, GCA_001636415_01967, GCA_001636415_01989, GCA_001636415_01996, GCA_001636415_01997, GCA_001636415_01998, GCA_001636415_04033, GCA_001636415_04034, GCA_001636415_04035, GCA_001636415_04036, GCA_001636415_04037, GCA_001636415_04038, GCA_001636415_04864 -> Mixed, incl. Bacterial protein of unknown function (DUF881), and Virion
GCA_001636415_01637, GCA_001636415_01996, GCA_001636415_01997, GCA_001636415_01998, GCA_001636415_04864 -> Bacterial protein of unknown function (DUF881), and Glutaredoxin
GCA_001636415_04033, GCA_001636415_04034, GCA_001636415_04035, GCA_001636415_04036, GCA_001636415_04037, GCA_001636415_04038 -> Mixed, incl. Catalase activity, and Lipid A metabolic process
GCA_001636415_00166, GCA_001636415_00892, GCA_001636415_01727, GCA_001636415_01728, GCA_001636415_01759, GCA_001636415_01979, GCA_001636415_02049, GCA_001636415_02051, GCA_001636415_03276, GCA_001636415_04141, GCA_001636415_04142, GCA_001636415_04233, GCA_001636415_04484, GCA_001636415_04485, GCA_001636415_04659, GCA_001636415_04689, GCA_001636415_04696 -> Fatty acid biosynthesis, and Fatty acid synthase activity
GCA_001636415_02376, GCA_001636415_02377, GCA_001636415_02378, GCA_001636415_02581, GCA_001636415_04732 -> Mixed, incl. S-adenosyl-L-methionine binding, and LysE type translocator
GCA_001636415_00608, GCA_001636415_00610, GCA_001636415_00611, GCA_001636415_00612, GCA_001636415_00613 -> Mixed, incl. MFS_1 like family, and Amino acid permease
GCA_001636415_01533, GCA_001636415_01534, GCA_001636415_01592, GCA_001636415_01760, GCA_001636415_01944 -> Mixed, incl. Large family of predicted nucleotide-binding domains, and Lipopolysaccharide biosynthesis
GCA_001636415_00166, GCA_001636415_00892, GCA_001636415_01727, GCA_001636415_01728, GCA_001636415_01759, GCA_001636415_02049, GCA_001636415_02051, GCA_001636415_04141, GCA_001636415_04142, GCA_001636415_04484, GCA_001636415_04485, GCA_001636415_04689 -> Fatty acid biosynthesis, and Fatty acid synthase activity
GCA_001636415_00164, GCA_001636415_00271, GCA_001636415_00272, GCA_001636415_00564, GCA_001636415_01348, GCA_001636415_01481, GCA_001636415_01502, GCA_001636415_01503, GCA_001636415_01650, GCA_001636415_01695, GCA_001636415_01770, GCA_001636415_01771, GCA_001636415_01772, GCA_001636415_01937, GCA_001636415_01938, GCA_001636415_01939, GCA_001636415_01940, GCA_001636415_01955, GCA_001636415_01956, GCA_001636415_01957, GCA_001636415_02208, GCA_001636415_02210, GCA_001636415_03813, GCA_001636415_03814, GCA_001636415_03815, GCA_001636415_03863, GCA_001636415_03907, GCA_001636415_04015, GCA_001636415_04016, GCA_001636415_04051, GCA_001636415_04052, GCA_001636415_04053, GCA_001636415_04055, GCA_001636415_04056, GCA_001636415_04057, GCA_001636415_04060, GCA_001636415_04064, GCA_001636415_04126, GCA_001636415_04211, GCA_001636415_04527, GCA_001636415_04528, GCA_001636415_04599, GCA_001636415_04737, GCA_001636415_04749, GCA_001636415_04757, GCA_001636415_04770, GCA_001636415_04772, GCA_001636415_04773, GCA_001636415_04906 -> Mostly uncharacterized, incl. Cytochrome complex assembly, and YugN-like family
GCA_001636415_00164, GCA_001636415_00271, GCA_001636415_00272, GCA_001636415_00564, GCA_001636415_01348, GCA_001636415_01481, GCA_001636415_01502, GCA_001636415_01503, GCA_001636415_01650, GCA_001636415_01695, GCA_001636415_01770, GCA_001636415_01771, GCA_001636415_01772, GCA_001636415_01937, GCA_001636415_01938, GCA_001636415_01939, GCA_001636415_01940, GCA_001636415_01955, GCA_001636415_01956, GCA_001636415_01957, GCA_001636415_02210, GCA_001636415_03813, GCA_001636415_03814, GCA_001636415_03815, GCA_001636415_03863, GCA_001636415_03907, GCA_001636415_04015, GCA_001636415_04016, GCA_001636415_04064, GCA_001636415_04126, GCA_001636415_04211, GCA_001636415_04527, GCA_001636415_04528, GCA_001636415_04599, GCA_001636415_04737, GCA_001636415_04749, GCA_001636415_04757, GCA_001636415_04770, GCA_001636415_04772, GCA_001636415_04773, GCA_001636415_04906 -> Mostly uncharacterized, incl. YugN-like family, and Cytochrome c oxidase caa3 assembly factor (Caa3_CtaG)
GCA_001636415_00164, GCA_001636415_00271, GCA_001636415_00272, GCA_001636415_00564, GCA_001636415_01348, GCA_001636415_01481, GCA_001636415_01502, GCA_001636415_01503, GCA_001636415_01650, GCA_001636415_01695, GCA_001636415_01770, GCA_001636415_01771, GCA_001636415_01772, GCA_001636415_01955, GCA_001636415_01956, GCA_001636415_01957, GCA_001636415_02210, GCA_001636415_03863, GCA_001636415_03907, GCA_001636415_04015, GCA_001636415_04016, GCA_001636415_04064, GCA_001636415_04126, GCA_001636415_04211, GCA_001636415_04527, GCA_001636415_04528, GCA_001636415_04599, GCA_001636415_04737, GCA_001636415_04749, GCA_001636415_04757, GCA_001636415_04770, GCA_001636415_04772, GCA_001636415_04773, GCA_001636415_04906 -> Mostly uncharacterized, incl. YugN-like family, and Cytochrome c oxidase caa3 assembly factor (Caa3_CtaG)
GCA_001636415_00164, GCA_001636415_00564, GCA_001636415_01348, GCA_001636415_01481, GCA_001636415_01502, GCA_001636415_01650, GCA_001636415_01955, GCA_001636415_01956, GCA_001636415_01957, GCA_001636415_02210, GCA_001636415_03863, GCA_001636415_03907, GCA_001636415_04015, GCA_001636415_04016, GCA_001636415_04064, GCA_001636415_04126, GCA_001636415_04211, GCA_001636415_04527, GCA_001636415_04528, GCA_001636415_04599, GCA_001636415_04737, GCA_001636415_04749, GCA_001636415_04757, GCA_001636415_04770, GCA_001636415_04772, GCA_001636415_04773, GCA_001636415_04906 -> Mostly uncharacterized, incl. YugN-like family, and Cytochrome c oxidase caa3 assembly factor (Caa3_CtaG)
GCA_001636415_00164, GCA_001636415_00564, GCA_001636415_01348, GCA_001636415_01481, GCA_001636415_01502, GCA_001636415_01955, GCA_001636415_01956, GCA_001636415_01957, GCA_001636415_02210, GCA_001636415_03863, GCA_001636415_03907, GCA_001636415_04064, GCA_001636415_04126, GCA_001636415_04211, GCA_001636415_04527, GCA_001636415_04528, GCA_001636415_04737, GCA_001636415_04757, GCA_001636415_04770, GCA_001636415_04772, GCA_001636415_04773, GCA_001636415_04906 -> Mostly uncharacterized, incl. YugN-like family, and Cytochrome c oxidase caa3 assembly factor (Caa3_CtaG)
GCA_001636415_00166, GCA_001636415_01727, GCA_001636415_01728, GCA_001636415_01759, GCA_001636415_02049 -> Fatty acid synthase activity
GCA_001636415_00164, GCA_001636415_00564, GCA_001636415_01348, GCA_001636415_01481, GCA_001636415_01502, GCA_001636415_01957, GCA_001636415_02210, GCA_001636415_03907, GCA_001636415_04064, GCA_001636415_04126, GCA_001636415_04211, GCA_001636415_04527, GCA_001636415_04528, GCA_001636415_04737, GCA_001636415_04757, GCA_001636415_04770, GCA_001636415_04906 -> Mixed, incl. YugN-like family, and Acetoin catabolic process
GCA_001636415_00164, GCA_001636415_00564, GCA_001636415_01481, GCA_001636415_01502, GCA_001636415_01957, GCA_001636415_02210, GCA_001636415_04126, GCA_001636415_04211, GCA_001636415_04737, GCA_001636415_04757, GCA_001636415_04770, GCA_001636415_04906 -> Mixed, incl. YugN-like family, and Cytochrome c oxidase caa3 assembly factor (Caa3_CtaG)
GCA_001636415_00564, GCA_001636415_01502, GCA_001636415_01957, GCA_001636415_02210, GCA_001636415_04126, GCA_001636415_04211, GCA_001636415_04757 -> Mixed, incl. YugN-like family, and Positive regulation of sporulation
GCA_001636415_01650, GCA_001636415_04015, GCA_001636415_04016, GCA_001636415_04599, GCA_001636415_04749 -> Uncharacterized
